Flagellar assembly - Herbinix luporum
KEGG pathway hsd02040
Organism: Herbinix luporum (Prokaryotes > Bacteria > Clostridia > Herbinix)
Genes are placed on KEGG's reference pathway by orthology. The organism may not use every step.
Class: Cellular Processes > Cell motility

## Genes
* SD1D_0838: hypothetical protein [K02408]
* SD1D_0839: hypothetical protein [K02409]
* fliG (SD1D_0840): Flagellar motor switch protein FliG [K02410]
* SD1D_0841: hypothetical protein [K02411]
* fliI (SD1D_0842): Flagellum-specific ATP synthase [K02412; EC 7.4.2.8]
* SD1D_0843: hypothetical protein [K02413]
* SD1D_0845: hypothetical protein [K02414]
* SD1D_0853: hypothetical protein [K02416]
* SD1D_0854: hypothetical protein [K02417]
* SD1D_0856: hypothetical protein [K02418]
* SD1D_0857: hypothetical protein [K02419]
* SD1D_0858: putative membrane protein [K02420]
* SD1D_0859: putative membrane protein [K02421]
* flhA (SD1D_0861): Flagellar biosynthesis protein FlhA [K02400]
* SD1D_0860: hypothetical protein [K02401]
* SD1D_0836: hypothetical protein [K02387]
* SD1D_0837: hypothetical protein [K02388]
* SD1D_0846: hypothetical protein [K02389]
* SD1D_0848: hypothetical protein [K02390]
* SD1D_2201: hypothetical protein [K02391]
* SD1D_2200: hypothetical protein [K02392]
* SD1D_2199: hypothetical protein [K02395]
* SD1D_0365: hypothetical protein [K02396]
* SD1D_0366: hypothetical protein [K02396]
* SD1D_0367: hypothetical protein [K02397]
* SD1D_0038: hypothetical protein [K02406]
* SD1D_0374: hypothetical protein [K02406]
* SD1D_1418: hypothetical protein [K02406]
* SD1D_0371: hypothetical protein [K02407]
* SD1D_0039: hypothetical protein [K02422]
* SD1D_0372: hypothetical protein [K02422]
* SD1D_0850: putative membrane protein [K02556]
* SD1D_0851: hypothetical protein [K02557]
* SD1D_0363: hypothetical protein [K02398]
* rpoD (SD1D_2024): RNA polymerase sigma factor RpoD [K03086]
* sigA (SD1D_2211): RNA polymerase sigma factor RpoD [K03086]
* whiG (SD1D_0871): RNA polymerase sigma factor WhiG [K02405]
